Siroheme biosynthesis in Teichococcus aestuarii

Class: Porphyrin-containing compound metabolism. Proteins placed by automatic annotation (unreviewed entries).

Sub-pathway: sirohydrochlorin from precorrin-2
Step 1 of 1: precorrin-2 dehydrogenase (EC 1.3.1.76). Genes: cobA (CR165_12210, A0A2U1V3J7)
  precorrin-2 + NAD(+) = sirohydrochlorin + NADH + 2 H(+) [RHEA:15613]
